MapMan bin: RNA biosynthesis > DNA-dependent RNA polymerase (Pol) complexes
Species: Oryza brachyantha
Database: MapMan bin assignment (PLAZA 5.0)
Identifier: 15.1
Parent bin: RNA biosynthesis
Child terms with annotated genes: RNA biosynthesis > DNA-dependent RNA polymerase (Pol) complexes > Pol I catalytic components (2); RNA biosynthesis > DNA-dependent RNA polymerase (Pol) complexes > Pol II catalytic components (3); RNA biosynthesis > DNA-dependent RNA polymerase (Pol) complexes > Pol III catalytic components (2); RNA biosynthesis > DNA-dependent RNA polymerase (Pol) complexes > Pol IV catalytic components (4); RNA biosynthesis > DNA-dependent RNA polymerase (Pol) complexes > Pol V catalytic components (4); RNA biosynthesis > DNA-dependent RNA polymerase (Pol) complexes > Pol I-V shared regulatory components (22)

RNA biosynthesis > DNA-dependent RNA polymerase (Pol) complexes > Pol I catalytic components (2):
LOC102721283, OB10G21550

RNA biosynthesis > DNA-dependent RNA polymerase (Pol) complexes > Pol II catalytic components (3):
LOC102715133, OB07G19390, OB03G35300

RNA biosynthesis > DNA-dependent RNA polymerase (Pol) complexes > Pol III catalytic components (2):
LOC102718648, OB06G10350

RNA biosynthesis > DNA-dependent RNA polymerase (Pol) complexes > Pol IV catalytic components (4):
OB09G25730, LOC102702932, LOC102716212, OB08G14500

RNA biosynthesis > DNA-dependent RNA polymerase (Pol) complexes > Pol V catalytic components (4):
- OB08G14500
- LOC102702932 (DNA-directed RNA polymerases IV and V subunit 2-like)
- LOC102714612 (DNA-directed RNA polymerase V subunit 1)
- LOC102722080 (DNA-directed RNA polymerase V subunit 1-like)

RNA biosynthesis > DNA-dependent RNA polymerase (Pol) complexes > Pol I-V shared regulatory components (22):
OB06G33640, LOC102719722, LOC102702725, LOC102717295, LOC102700523, LOC102701837, OB03G33140, OB04G16410, LOC102713947, LOC102707185, LOC102701958, OB04G24080, OB09G10310, OB12G12650, LOC102699477, LOC102701668, OB03G45530, LOC102709479, LOC102719924, OB07G13530, OB12G14650, LOC102719957
